Organism: Parageobacillus galactosidasius. Proteins placed by automatic annotation (unreviewed entries).

Sub-pathway: phenylpyruvate from prephenate
Step 1 of 1: prephenate dehydratase (EC 4.2.1.51). Genes: pheA (B9L23_15290, A0A226QJI5)
  prephenate + H(+) = 3-phenylpyruvate + CO2 + H2O [RHEA:21648]

Pathway: L-phenylalanine biosynthesis (amino-acid biosynthesis) in Parageobacillus galactosidasius.
